AGORA2 Roseburia intestinalis ERR1022474: Peptide metabolism
Organism: Roseburia intestinalis ERR1022474
18 reactions and 3 genes.

1. Hydrolysis of L-alanyl-L-aspartate, EC 3.4.11.23
   L-alanyl-L-aspartate + H2O <=> L-alanine + L-aspartate  (cytosol)
   Genes: (ERR1022474.contigs.RAST.CDS.4028 or ERR1022474.contigs.RAST.CDS.1870) or ERR1022474.contigs.RAST.CDS.2468
   MetaNetX MNXR63966

2. Hydrolysis of L-alanyl-L-glutamine, EC 3.4.11.23
   L-alanyl-L-glutamine + H2O <=> L-alanine + L-glutamine  (cytosol)
   Genes: (ERR1022474.contigs.RAST.CDS.1870 or ERR1022474.contigs.RAST.CDS.4028) or ERR1022474.contigs.RAST.CDS.2468
   MetaNetX MNXR63967

3. Hydrolysis of L-alanyl-L-glutamate, EC 3.4.11.23
   L-alanyl-L-glutamate + H2O <=> L-alanine + L-glutamate  (cytosol)
   Genes: (ERR1022474.contigs.RAST.CDS.1870 or ERR1022474.contigs.RAST.CDS.4028) or ERR1022474.contigs.RAST.CDS.2468
   MetaNetX MNXR46338

4. Hydrolysis of L-alanylglycine, EC 3.4.11.23
   L-alanylglycine + H2O <=> L-alanine + Glycine  (cytosol)
   Genes: (ERR1022474.contigs.RAST.CDS.4028 or ERR1022474.contigs.RAST.CDS.1870) or ERR1022474.contigs.RAST.CDS.2468
   MetaNetX MNXR63968

5. Hydrolysis of L-alanyl-L-histidine, EC 3.4.11.23
   L-alanyl-L-histidine + H2O <=> L-alanine + L-histidine  (cytosol)
   Genes: (ERR1022474.contigs.RAST.CDS.1870 or ERR1022474.contigs.RAST.CDS.4028) or ERR1022474.contigs.RAST.CDS.2468
   MetaNetX MNXR63969

6. Hydrolysis of L-alanyl-L-leucine, EC 3.4.11.23
   L-alanyl-L-leucine + H2O <=> L-alanine + L-leucine  (cytosol)
   Genes: (ERR1022474.contigs.RAST.CDS.1870 or ERR1022474.contigs.RAST.CDS.4028) or ERR1022474.contigs.RAST.CDS.2468
   MetaNetX MNXR14387

7. Hydrolysis of L-alanyl-L-threonine, EC 3.4.11.23
   L-alanyl-L-threonine + H2O <=> L-alanine + L-threonine  (cytosol)
   Genes: (ERR1022474.contigs.RAST.CDS.4028 or ERR1022474.contigs.RAST.CDS.1870) or ERR1022474.contigs.RAST.CDS.2468
   MetaNetX MNXR80879

8. Hydrolysis of L-methionyl-L-alanine, EC 3.4.11.23
   H2O + L-methionyl-L-alanine <=> L-alanine + L-methionine  (cytosol)
   Genes: (ERR1022474.contigs.RAST.CDS.1870 or ERR1022474.contigs.RAST.CDS.4028) or ERR1022474.contigs.RAST.CDS.2468
   MetaNetX MNXR80876

9. Hydrolysis of Glycyl-L-methionine, EC 3.4.11.23
   Glycyl-L-methionine + H2O <=> Glycine + L-methionine  (cytosol)
   Genes: (ERR1022474.contigs.RAST.CDS.1870 or ERR1022474.contigs.RAST.CDS.4028) or ERR1022474.contigs.RAST.CDS.2468
   MetaNetX MNXR63965

10. Hydrolysis of Glycyl-L-asparagine, EC 3.4.11.23
   Glycyl-L-asparagine + H2O <=> L-asparagine + Glycine  (cytosol)
   Genes: (ERR1022474.contigs.RAST.CDS.1870 or ERR1022474.contigs.RAST.CDS.4028) or ERR1022474.contigs.RAST.CDS.2468
   MetaNetX MNXR63971

11. Hydrolysis of Glycyl-L-aspartate, EC 3.4.11.23
   Glycyl-L-aspartate + H2O <=> L-aspartate + Glycine  (cytosol)
   Genes: (ERR1022474.contigs.RAST.CDS.1870 or ERR1022474.contigs.RAST.CDS.4028) or ERR1022474.contigs.RAST.CDS.2468
   MetaNetX MNXR63975

12. Hydrolysis of Glycyl-L-glutamine, EC 3.4.11.23
   Glycyl-L-glutamine + H2O <=> L-glutamine + Glycine  (cytosol)
   Genes: (ERR1022474.contigs.RAST.CDS.4028 or ERR1022474.contigs.RAST.CDS.1870) or ERR1022474.contigs.RAST.CDS.2468
   MetaNetX MNXR63972

13. Hydrolysis of Glycyl-L-glutamate, EC 3.4.11.23
   Glycyl-L-glutamate + H2O <=> L-glutamate + Glycine  (cytosol)
   Genes: (ERR1022474.contigs.RAST.CDS.1870 or ERR1022474.contigs.RAST.CDS.4028) or ERR1022474.contigs.RAST.CDS.2468
   MetaNetX MNXR63973

14. Hydrolysis of Glycylleucine, EC 3.4.11.2
   Glycylleucine + H2O <=> Glycine + L-leucine  (cytosol)
   Genes: (ERR1022474.contigs.RAST.CDS.4028 or ERR1022474.contigs.RAST.CDS.1870) or ERR1022474.contigs.RAST.CDS.2468
   MetaNetX MNXR100349

15. Hydrolysis of Glycylphenylalanine, EC 3.4.11.2
   Glycylphenylalanine + H2O <=> Glycine + L-phenylalanine  (cytosol)
   Genes: (ERR1022474.contigs.RAST.CDS.1870 or ERR1022474.contigs.RAST.CDS.4028) or ERR1022474.contigs.RAST.CDS.2468
   MetaNetX MNXR100357

16. Hydrolysis of Prolylglycine, EC 3.4.13.18
   Glycylproline + H2O <=> Glycine + L-proline  (cytosol)
   Genes: (ERR1022474.contigs.RAST.CDS.1870 or ERR1022474.contigs.RAST.CDS.4028) or ERR1022474.contigs.RAST.CDS.2468
   MetaNetX MNXR100360

17. Hydrolysis of Glycyl-L-tyrosine, EC 3.4.11.23
   Glycyl-L-tyrosine + H2O <=> Glycine + L-tyrosine  (cytosol)
   Genes: (ERR1022474.contigs.RAST.CDS.1870 or ERR1022474.contigs.RAST.CDS.4028) or ERR1022474.contigs.RAST.CDS.2468
   MetaNetX MNXR29607

18. Gly-Cys aminopeptidase
   Gly-Cys + H2O => L-cysteine + Glycine  (cytosol)
   Genes: (ERR1022474.contigs.RAST.CDS.4028 or ERR1022474.contigs.RAST.CDS.1870) or ERR1022474.contigs.RAST.CDS.2468
   MetaNetX MNXR29604

Genes: ERR1022474.contigs.RAST.CDS.4028, ERR1022474.contigs.RAST.CDS.1870, ERR1022474.contigs.RAST.CDS.2468